EMBL GEMs Paenirhodobacter enshiensis DW2 9: Inorganic Ion Transport and Metabolism
Organism: Paenirhodobacter enshiensis DW2 9
50 reactions and 40 genes.
The model file names no subsystems; reactions are grouped by the subsystem or pathway that their identifiers have in BiGG, VMH, KEGG or MetaCyc, so a group may be only a fragment of its pathway.

reaction | equation | compartment | EC | gene rule | PMID
Arsenate reductase | Arsenate + 2 Reduced glutathione → Arsenite + Oxidized glutathione + H2O | cytosol | 1.20.4.1 | WP_036636223.1 | -
Calcium / sodium antiporter (1:1) | Calcium [cytosol] + Sodium [periplasm] ⇌ Sodium [cytosol] + Calcium [periplasm] | several | - | - | -
Chloride transport out via proton antiport (2:1) (periplasm) | H+ [cytosol] + 2 Chloride [periplasm] → 2 Chloride [cytosol] + H+ [periplasm] | several | - | WP_036635966.1 | -
Cuprous Oxidase (Cu+1) | 4 Cu+ + 4 H+ + O2 → 4 Cu2+ + 2 H2O | periplasm | 1.16.3 | WP_036634499.1 | -
Copper (Cu+2) ABC transporter (periplasm) | ATP [cytosol] + Cu2+ [cytosol] + H2O [cytosol] → ADP [cytosol] + H+ [cytosol] + Phosphate [cytosol] + Cu2+ [periplasm] | several | 3.6.3.4 | WP_036633781.1 or WP_051909502.1 | -
FMNH2-dependent monooxygenase | Reduced FMN + Isethionic acid + O2 → FMN + Glycolaldehyde + H+ + H2O + Sulfite | cytosol | 1.14.14.5 | WP_036637320.1 | -
FMNH2-dependent monooxygenase (methanesulfonate) | Reduced FMN + Methanesulfonate + O2 → Formaldehyde + FMN + H+ + H2O + Sulfite | cytosol | 1.14.14.5 | WP_036637320.1 | -
FMNH2-dependent monooxygenase (ethanesulfonate) | Ethanesulfonate + Reduced FMN + O2 → Acetaldehyde + FMN + H+ + H2O + Sulfite | cytosol | - | WP_036637320.1 | -
FMNH2-dependent monooxygenase (butanesulfonate) | Butanesulfonate + Reduced FMN + O2 → Butanal + FMN + H+ + H2O + Sulfite | cytosol | 1.14.14.5 | WP_036637320.1 | -
FMNH2-dependent monooxygenase (sulfoacetate) | Reduced FMN + O2 + Sulfoacetate → FMN + Glyoxylate + H+ + H2O + Sulfite | cytosol | - | WP_036637320.1 | -
Fe-enterobactin transport via ABC system (periplasm) | ATP [cytosol] + H2O [cytosol] + Fe-enterobactin [periplasm] → ADP [cytosol] + Fe-enterobactin [cytosol] + H+ [cytosol] + Phosphate [cytosol] | several | 3.6.3.34 | - | -
Fe-enterobactin reduction (Fe(III)-unloading) | FADH2 + 2 Fe-enterobactin → 2 Enterochelin + FAD + 2 Fe2+ + 2 H+ | cytosol | - | - | -
Glycosyl transferase | Enterochelin + UDPglucose → H+ + UDP + Enterobactin monoglycosylated | cytosol | - | - | -
Glycosyl transferase | UDPglucose + Enterobactin monoglycosylated → H+ + UDP + Salmochelin-S4 | cytosol | - | - | -
Iron (Fe+2) transport out via proton antiport (periplasm) | Fe2+ [cytosol] + H+ [periplasm] → H+ [cytosol] + Fe2+ [periplasm] | several | - | WP_036639071.1 | -
Iron (II) transport via ABC system (periplasm) | ATP [cytosol] + H2O [cytosol] + Fe2+ [periplasm] → ADP [cytosol] + Fe2+ [cytosol] + H+ [cytosol] + Phosphate [cytosol] | several | - | WP_081880387.1 | -
Iron (II) transport in via proton symport (periplasm) | Fe2+ [periplasm] + H+ [periplasm] → Fe2+ [cytosol] + H+ [cytosol] | several | - | WP_036639234.1 | -
Ferroxidase | 4 Fe2+ + 4 H+ + O2 → 4 Fe3+ + 2 H2O | periplasm | 1.16.3.1 | WP_036634499.1 | -
Mercury (Hg+2) ABC transporter (periplasm) | ATP [cytosol] + H2O [cytosol] + Hg2+ [cytosol] → ADP [cytosol] + H+ [cytosol] + Phosphate [cytosol] + Hg2+ [periplasm] | several | - | WP_051909502.1 | -
Mercury (Hg+2) transport out via proton antiport (periplasm) | Hg2+ [cytosol] + H+ [periplasm] → H+ [cytosol] + Hg2+ [periplasm] | several | - | WP_036639071.1 | -
Magnesium (+2) transport in via diffusion | Magnesium [periplasm] → Magnesium [cytosol] | several | - | WP_036634219.1 | -
Magnesium (Mg+2) ABC transporter (ubtake, periplasm) | ATP [cytosol] + H2O [cytosol] + Magnesium [periplasm] → ADP [cytosol] + H+ [cytosol] + Magnesium [cytosol] + Phosphate [cytosol] | several | 3.6.3.2 | WP_081880424.1 | -
Manganese (Mn+2) transport out via proton antiport (periplasm) | Mn2+ [cytosol] + H+ [periplasm] → H+ [cytosol] + Mn2+ [periplasm] | several | - | WP_036639071.1 | -
Molybdate transport via ABC system (periplasm) | ATP [cytosol] + H2O [cytosol] + Molybdate [periplasm] → ADP [cytosol] + H+ [cytosol] + Molybdate [cytosol] + Phosphate [cytosol] | several | 3.6.3.29 | (WP_036634689.1 and WP_036634691.1 and WP_051909405.1) or (WP_036637988.1 and WP_051909890.1 and WP_081880384.1) or (WP_036635719.1 and WP_036635721.1 and WP_051909505.1 and WP_081880280.1) or (WP_036637988.1 and WP_036637991.1 and WP_051909505.1 and WP_051909890.1) or (WP_036637988.1 and WP_036637991.1 and WP_051909890.1 and WP_081880384.1) or (WP_036637988.1 and WP_051909505.1 and WP_051909890.1 and WP_081880280.1) or (WP_036637988.1 and WP_051909890.1 and WP_081880280.1 and WP_081880384.1) | -
Nitrious oxide transport (diffusion) | Nitrous oxide [periplasm] ⇌ Nitrous oxide [cytosol] | several | - | none (spontaneous) | -
Sodium proton antiporter (H:NA is 2) (periplasm) | Sodium [cytosol] + 2 H+ [periplasm] → 2 H+ [cytosol] + Sodium [periplasm] | several | - | WP_036637970.1 | -
Sodium transport out via proton antiport (cytoplasm to periplasm) | Sodium [cytosol] + H+ [periplasm] → H+ [cytosol] + Sodium [periplasm] | several | - | WP_081880335.1 | -
Ammonia reversible transport (periplasm) | Ammonium [periplasm] ⇌ Ammonium [cytosol] | several | - | WP_036635811.1 (can also be spontaneous) | -
Nitrite transport in via proton symport, reversible (periplasm) | H+ [periplasm] + Nitrite [periplasm] ⇌ H+ [cytosol] + Nitrite [cytosol] | several | - | - | -
O2 transport via diffusion (periplasm) | O2 [periplasm] ⇌ O2 [cytosol] | several | - | none (spontaneous) | -
Salmochelin S4 transport secretion periplasm | H+ [periplasm] + Salmochelin-S4 [periplasm] → H+ [cytosol] + Salmochelin-S4 [extracellular space] | several | - | - | -
Sulfate transport via ABC system (periplasm) | ATP [cytosol] + H2O [cytosol] + Sulfate [periplasm] → ADP [cytosol] + H+ [cytosol] + Phosphate [cytosol] + Sulfate [cytosol] | several | 3.6.3.25 | (WP_036634689.1 and WP_036634691.1 and WP_051909405.1) or (WP_036637988.1 and WP_051909890.1 and WP_081880384.1) or (WP_036635719.1 and WP_036635721.1 and WP_051909505.1 and WP_081880280.1) or (WP_036635721.1 and WP_036637988.1 and WP_081880280.1 and WP_081880384.1) or (WP_036637988.1 and WP_036637991.1 and WP_051909505.1 and WP_051909890.1) or (WP_036637988.1 and WP_036637991.1 and WP_051909890.1 and WP_081880384.1) or (WP_036637988.1 and WP_051909505.1 and WP_051909890.1 and WP_081880280.1) or (WP_036637988.1 and WP_051909890.1 and WP_081880280.1 and WP_081880384.1) | -
Thiosulfate transport via ABC system (periplasm) | ATP [cytosol] + H2O [cytosol] + Thiosulfate [periplasm] → ADP [cytosol] + H+ [cytosol] + Phosphate [cytosol] + Thiosulfate [cytosol] | several | 3.6.3.25 | (WP_036637988.1 and WP_051909890.1 and WP_081880384.1) or (WP_036635719.1 and WP_036635721.1 and WP_051909505.1 and WP_081880280.1) or (WP_036635721.1 and WP_036637988.1 and WP_081880280.1 and WP_081880384.1) or (WP_036637988.1 and WP_036637991.1 and WP_051909505.1 and WP_051909890.1) or (WP_036637988.1 and WP_036637991.1 and WP_051909890.1 and WP_081880384.1) or (WP_036637988.1 and WP_051909505.1 and WP_051909890.1 and WP_081880280.1) or (WP_036637988.1 and WP_051909890.1 and WP_081880280.1 and WP_081880384.1) | -
Cadmium (Cd+2) ABC transporter (periplasm) | ATP [cytosol] + Cadmium [cytosol] + H2O [cytosol] → ADP [cytosol] + H+ [cytosol] + Phosphate [cytosol] + Cadmium [periplasm] | several | 3.6.3.46 | WP_051909502.1 | -
Cadmium (+2) transport in via permease (no H+) | Cadmium [periplasm] → Cadmium [cytosol] | several | - | - | -
Cadmium (Cd+2) transport out via proton antiport (periplasm) | Cadmium [cytosol] + H+ [periplasm] → H+ [cytosol] + Cadmium [periplasm] | several | - | WP_036639071.1 | -
Cobalt (Co+2) ABC transporter (periplasm) | ATP [cytosol] + Co2+ [cytosol] + H2O [cytosol] → ADP [cytosol] + H+ [cytosol] + Phosphate [cytosol] + Co2+ [periplasm] | several | - | WP_051909502.1 or WP_081880363.1 | -
Cobalt II transport via ABC system periplasm I | ATP [cytosol] + H2O [cytosol] + Co2+ [periplasm] → ADP [cytosol] + Co2+ [cytosol] + H+ [cytosol] + Phosphate [cytosol] | several | - | WP_036639225.1 and WP_036639227.1 and WP_051909995.1 | -
Cobalt (Co+2) transport out via proton antiport (periplasm) | Co2+ [cytosol] + H+ [periplasm] → H+ [cytosol] + Co2+ [periplasm] | several | - | WP_036639071.1 | -
Cobalt transport in via permease (no H+) | Co2+ [periplasm] → Co2+ [cytosol] | several | - | WP_036634219.1 | -
Potassium ABC transporter (periplasm) | ATP [cytosol] + H2O [cytosol] + Potassium [periplasm] → ADP [cytosol] + H+ [cytosol] + Potassium [cytosol] + Phosphate [cytosol] | several | 3.6.3.12 | WP_036638375.1 and WP_036638471.1 and WP_081880404.1 | -
Potassium transport out via proton antiport (periplasm) | Potassium [cytosol] + H+ [periplasm] → H+ [cytosol] + Potassium [periplasm] | several | - | WP_036639368.1 or WP_081880335.1 | -
Potassium transport in via proton symport (periplasm) | H+ [periplasm] + Potassium [periplasm] → H+ [cytosol] + Potassium [cytosol] | several | - | WP_036636831.1 or WP_081880361.1 or (WP_036635690.1 and WP_036636831.1) | -
Nickle (Ni+2) ABC transporter (periplasm) | ATP [cytosol] + H2O [cytosol] + Nickel [cytosol] → ADP [cytosol] + H+ [cytosol] + Phosphate [cytosol] + Nickel [periplasm] | several | 3.6.3.24 | WP_051909502.1 | -
Nickel (+2) transport in via permease (no H+) | Nickel [periplasm] → Nickel [cytosol] | several | - | WP_036634219.1 | -
Nickle (Ni+2) transport out via proton antiport (periplasm) | Nickel [cytosol] + H+ [periplasm] → H+ [cytosol] + Nickel [periplasm] | several | - | WP_036639071.1 | -
Nickel transport via ABC system (uptake, periplasm) | ATP [cytosol] + H2O [cytosol] + Nickel [periplasm] → ADP [cytosol] + H+ [cytosol] + Nickel [cytosol] + Phosphate [cytosol] | several | 3.6.3.24 | WP_036639225.1 and WP_036639227.1 and WP_051909995.1 | -
Zinc (Zn+2) ABC transporter, efflux (periplasm) | ATP [cytosol] + H2O [cytosol] + Zinc [cytosol] → ADP [cytosol] + H+ [cytosol] + Phosphate [cytosol] + Zinc [periplasm] | several | 3.6.3.5 | WP_051909502.1 or WP_081880363.1 | -
Zinc (Zn+2) transport via ABC system (periplasm) | ATP [cytosol] + H2O [cytosol] + Zinc [periplasm] → ADP [cytosol] + H+ [cytosol] + Phosphate [cytosol] + Zinc [cytosol] | several | 3.6.3.5 | (WP_036636629.1 and WP_036637684.1 and WP_051909857.1) or (WP_036637684.1 and WP_051909857.1 and WP_051909859.1) | -
Zinc (Zn+2) transport out via proton antiport (periplasm) | Zinc [cytosol] + H+ [periplasm] → H+ [cytosol] + Zinc [periplasm] | several | - | WP_036639071.1 | -